# MFAP5
Organism: Pan troglodytes

Receptors in cell-cell communication lists:
1. NOTCH1: listed by ConnectomeDB2025; inferred from the human pair; PMID 16492672
2. NOTCH2: listed by ConnectomeDB2025; inferred from the human pair; PMID 32293074